Organism: Zalophus californianus. Proteins placed by automatic annotation (unreviewed entries).

Sub-pathway: L-citrulline from L-ornithine and carbamoyl phosphate
Step 1 of 1: ornithine carbamoyltransferase (EC 2.1.3.3). Genes: OTC (A0A6J2EBB8)
  carbamoyl phosphate + L-ornithine = L-citrulline + phosphate + H(+) [RHEA:19513]

Sub-pathway: (N(omega)-L-arginino)succinate from L-aspartate and L-citrulline
Step 1 of 1: argininosuccinate synthase (EC 6.3.4.5). Genes: ASS1 (A0A6J2EZV5)
  L-citrulline + L-aspartate + ATP = 2-(N(omega)-L-arginino)succinate + AMP + diphosphate + H(+) [RHEA:10932]

Sub-pathway: L-arginine and fumarate from (N(omega)-L-arginino)succinate
Step 1 of 1: argininosuccinate lyase (EC 4.3.2.1). Genes: ASL (A0A6P9EY03)
  2-(N(omega)-L-arginino)succinate = fumarate + L-arginine [RHEA:24020]

Sub-pathway: L-ornithine and urea from L-arginine
Step 1 of 1: arginase (EC 3.5.3.1). Genes: ARG2 (A0A6J2AYU8), ARG1 (A0A6J2DRV2)
  L-arginine + H2O = urea + L-ornithine [RHEA:20569]

Pathway: urea cycle (nitrogen metabolism) in Zalophus californianus.
